A KEGG organism pathway
Organism: Corynebacterium bovis (Prokaryotes > Bacteria > Actinomycetota > Corynebacterium)
Projected from a reference pathway through KEGG orthologs, so not all of it need apply to this organism.
Only part of this genome's gene assignments is listed here.

Genes:
ligA (CBOVI_04055): DNA ligase [K01972; EC 6.5.1.2]
dnaB (CBOVI_10365): Replicative DNA helicase [K02314; EC 5.6.2.3]
dnaG (CBOVI_07155): DNA primase [K02316; EC 2.7.7.101]
polA (CBOVI_06335): DNA polymerase I [K02335; EC 2.7.7.7]
CBOVI_04060: DNA polymerase III subunit epsilon [K02337, K02342; EC 2.7.7.7, 2.7.7.7]
dnaE2 (CBOVI_06540): DNA polymerase III subunit alpha [K02337; EC 2.7.7.7]
dnaN (CBOVI_00010): DNA polymerase III subunit beta [K02338; EC 2.7.7.7]
CBOVI_07525: hypothetical protein [K02340; EC 2.7.7.7]
dnaX2 (CBOVI_01320): DNA polymerase III subunit tau [K02341; EC 2.7.7.7]
CBOVI_01080: DNA polymerase III subunit epsilon [K02342; EC 2.7.7.7]
CBOVI_06500: DNA polymerase III subunit epsilon [K02342; EC 2.7.7.7]
polC (CBOVI_06775): DNA polymerase III PolC-type [K02342; EC 2.7.7.7]
dnaX1 (CBOVI_01045): DNA polymerase III subunit tau [K02343; EC 2.7.7.7]
ssb1 (CBOVI_07740): single-strand DNA-binding protein [K03111]
ssb2 (CBOVI_10375): single-strand DNA-binding protein [K03111]
rnhB (CBOVI_04485): Ribonuclease HII [K03470; EC 3.1.26.4]
pspA (CBOVI_06975): Phosphoserine phosphatase 1 [K22316; EC 3.1.26.4, 3.1.3.73]

The pathway described above: DNA replication - Corynebacterium bovis
KEGG pathway cbov03030
Class: Genetic Information Processing > Replication and repair
